# Phosphotransferase system (PTS) - Minicystis rosea
KEGG pathway mrm02060
Organism: Minicystis rosea (Prokaryotes > Bacteria > Myxococcota > Minicystis)
The steps and any description are KEGG's general ones. This genome's genes are matched to them by orthology.
Class: Environmental Information Processing > Membrane transport

The phosphoenolpyruvate (PEP)-dependent phosphotransferase system (PTS) is a major mechanism used by bacteria for uptake of carbohydrates, particularly hexoses, hexitols, and disaccharides, where the source of energy is from PEP. The PTS consists of two general components, enzyme I (EI) and histidine phosphocarrier protein (HPr), and of membrane-bound sugar specific permeases (enzymes II). Each enzyme II (EII) complex consists of one or two hydrophobic integral membrane domains (domains C and D) and two hydrophilic domains (domains A and B). EII complexes may exist as distinct proteins or as a single multidomain protein. The PTS catalyzes the uptake of carbohydrates and their conversion into their respective phosphoesters during transport. There are four successive phosphoryl transfers in the PTS. Initial autophosphorylation of EI, using PEP as a substrate, is followed by transfer of the phosphoryl group from EI to HPr. EIIA catalyzes the self-phosphoryl transfer from HPr after which the phosphoryl group is transferred to histidine or cysteine residues of EIIB. The sugar is transported through the membrane-bound EIIC and is phosphorylated by the appropriate sugar-specific EIIB.

[Interactions and regulation (reference wiring, genes placed by orthology)]
- A7982_07025 [ptsI] activates A7982_07026 [ptsH] by phosphorylation.
- Nitrogen is linked to A7982_07030 [ptsN] (relation type not given).

[Genes]
- A7982_07025: Phosphoenolpyruvate-protein phosphotransferase of PTS system [K08483; EC 2.7.3.9]
- A7982_07026: Phosphocarrier protein, nitrogen regulation associated [K02784]
- A7982_07030: Hypothetical protein [K02806; EC 2.7.1.-]
- A7982_09148: Hypothetical protein [K08484; EC 2.7.3.9]

[Compounds on the reference map, across all species]
Pyruvate; D-Glucose; Ascorbate; Phosphoenolpyruvate; Sucrose; D-Glucose 6-phosphate; D-Fructose; D-Galactose; N-Acetyl-D-glucosamine; D-Mannose; Cellobiose; Maltose; Lactose; D-Mannose 6-phosphate; D-Glucosamine; D-Glucosamine 6-phosphate; D-Fructose 1,6-bisphosphate; N-Acetyl-D-glucosamine 6-phosphate; Mannitol; D-Mannitol 1-phosphate; alpha,alpha'-Trehalose 6-phosphate; Nitrogen; D-Sorbitol; alpha,alpha-Trehalose; D-Fructose 1-phosphate; Sorbitol 6-phosphate; D-Galactose 6-phosphate; N-Acetyl-D-galactosamine; Salicin; Sorbose; Chitobiose; Galactitol; D-Glucoside; D-Galactosamine; N-Acetylmuramate; Sorbose 1-phosphate; Maltose 6'-phosphate; 2-Amino-2-deoxy-D-gluconate; 6-Phospho-beta-D-glucosyl-(1,4)-D-glucose; Lactose 6'-phosphate; Arbutin; Arbutin 6-phosphate; Salicin 6-phosphate; Galactitol 1-phosphate; N-Acetyl-D-galactosamine 6-phosphate; D-Galactosamine 6-phosphate; 2-O-(alpha-D-Mannosyl)-D-glycerate; L-Ascorbate 6-phosphate; Fructoselysine; Fructoselysine 6-phosphate; Sucrose 6-phosphate; N-Acetylmuramic acid 6-phosphate; 2-O-(6-Phospho-alpha-mannosyl)-D-glycerate; D-Glucosaminate-6-phosphate; Glucoselysine; Glucoselysine-6-phosphate; N,N'-Diacetylchitobiose 6'-phosphate

[Related pathways]
- Fructose and mannose metabolism
